Glutathione biosynthesis in Grifola frondosa

Class: Sulfur metabolism. Proteins placed by automatic annotation (unreviewed entries).

Sub-pathway: glutathione from L-cysteine and L-glutamate
Step 1 of 2: glutamate--cysteine ligase (EC 6.3.2.2). Genes: gcs1 (A0H81_09075, A0A1C7M0X4)
  L-cysteine + L-glutamate + ATP = gamma-L-glutamyl-L-cysteine + ADP + phosphate + H(+) [RHEA:13285]
Step 2 of 2: glutathione synthase (EC 6.3.2.3). Genes: Gss (A0H81_08848, A0A1C7M467)
  gamma-L-glutamyl-L-cysteine + glycine + ATP = glutathione + ADP + phosphate + H(+) [RHEA:13557]
